Urea degradation in Nibricoccus aquaticus

Class: Nitrogen metabolism. Proteins placed by automatic annotation (unreviewed entries).

Sub-pathway: CO(2) and NH(3) from urea (urease route)
Step 1 of 1: urease (EC 3.5.1.5). Genes: ureB (CMV30_14595, A0A290Q8P7), ureA (CMV30_14590, A0A290Q993), ureC (CMV30_14600, A0A290QFN2)
  urea + 2 H2O + H(+) = hydrogencarbonate + 2 NH4(+) [RHEA:20557]
